Autophagy - other - Brassica napus (rape)
KEGG pathway bna04136
Organism: Brassica napus (rape) (Eukaryotes > Plants > Eudicots > Mustard family)
Genes are placed on KEGG's reference pathway by orthology. The organism may not use every step.
Class: Cellular Processes > Transport and catabolism

[Interactions and regulation (reference wiring, genes placed by orthology)]
* 106355583 [RAPTOR] group (106355583 [RAPTOR], 106400787 [RAPTOR], 111213360 [RAPTOR], 125587936 [RAPTOR]) binds 106346158 [MTOR] group (106346158 [MTOR], 106347249 [MTOR], 106400890 [MTOR], 106424457 [MTOR], 125608523 [MTOR]).
* 106346158 [MTOR] group binds 106390126 [MLST8] group (106390126 [MLST8], 106413480 [MLST8], 106429045 [MLST8], 106436134 [MLST8], 125594298 [MLST8], 125594823 [MLST8]).
* The complex of 106355583 [RAPTOR] group + 106346158 [MTOR] group + 106390126 [MLST8] group inhibits the complex of 106380598 [ULK2] group (106380598 [ULK2], 106427759 [ULK2], 106438183 [ULK2], 106445534 [ULK2]) + BNAA01G26540D group (BNAA01G26540D, 106347779 [ATG13], 106390281 [ATG13], 106421942 [ATG13], 106446835 [ATG13], 106451932 [ATG13]) + 106375077 [ATG11] group (106375077 [ATG11], 106410705 [ATG11], 106424188 [ATG11], 106434435 [ATG11], 106441112 [ATG11], 106453041 [ATG11]) + BNAA07G12240D group (BNAA07G12240D, BNAC07G16440D, 106366297 [ATG101], 106431215 [ATG101], 111209326 [ATG101]) by phosphorylation.
* The complex of 106355583 [RAPTOR] group + 106346158 [MTOR] group + 106390126 [MLST8] group activates 106357410 [IGBP1]/106413072 [IGBP1]/106430571 [IGBP1].
* 106357410 [IGBP1]/106413072 [IGBP1]/106430571 [IGBP1] activates 106346195 [PPP2C] group (106346195 [PPP2C], 106346526 [PPP2C], 106350423 [PPP2C], 106353190 [PPP2C], 106360403 [PPP2C], 106368274 [PPP2C], 106375710 [PPP2C], 106382557 [PPP2C], 106388278 [PPP2C], 106391723 [PPP2C], 106391958 [PPP2C], 106405706 [PPP2C], 106418323 [PPP2C], 106418469 [PPP2C], 106420126 [PPP2C], 106428154 [PPP2C], 106432621 [PPP2C], 106447583 [PPP2C], 106450619 [PPP2C], 111208269 [PPP2C], 111212138 [PPP2C]).
* 106346195 [PPP2C] group inhibits the complex of 106380598 [ULK2] group + BNAA01G26540D group + 106375077 [ATG11] group + BNAA07G12240D group by dephosphorylation.
* 106380598 [ULK2] group activates BNAA01G26540D group.
* BNAA01G26540D group binds BNAA07G12240D group and 106375077 [ATG11] group.
* 106375077 [ATG11] group binds BNAA07G12240D group.
* 106381976 [PIK3C3]/106429126 [PIK3C3]/111205207 [PIK3C3] activates 1-Phosphatidyl-D-myo-inositol by phosphorylation.
* 106452932 [ATG10L]/125609110 [ATG10L] activates 106350981 [ATG12] group (106350981 [ATG12], 106352066 [ATG12], 106377041 [ATG12], 111215943 [ATG12]).
* 106354419 [ATG5] group (106354419 [ATG5], 106366714 [ATG5], 106387717 [ATG5], 125582351 [ATG5]) binds 106350981 [ATG12] group.
* 106410343 [ATG16L1]/106421479 [ATG16L1] binds the complex of 106350981 [ATG12] group + 106354419 [ATG5] group.
* The complex of 106410343 [ATG16L1]/106421479 [ATG16L1] + 106350981 [ATG12] group + 106354419 [ATG5] group indirectly activates 106347880 [GABARAP] group (106347880 [GABARAP], 106353216 [GABARAP], 106366894 [GABARAP], 106370197 [GABARAP], 106388224 [GABARAP], 106391255 [GABARAP], 106391995 [GABARAP], 106395009 [GABARAP], 106396762 [GABARAP], 106397152 [GABARAP], 106401002 [GABARAP], 106404501 [GABARAP], 106411232 [GABARAP], 106411674 [GABARAP], 106420977 [GABARAP], 106430047 [GABARAP], 106431754 [GABARAP], 106432122 [GABARAP], 106435513 [GABARAP], 106438243 [GABARAP], 106439786 [GABARAP], 106439789 [GABARAP], 106440285 [GABARAP], 106440434 [GABARAP], 106440553 [GABARAP], 106443920 [GABARAP], 111212164 [GABARAP]).
* The complex of 106410343 [ATG16L1]/106421479 [ATG16L1] + 106350981 [ATG12] group + 106354419 [ATG5] group activates 106401795 [ATG3] group (106401795 [ATG3], 106422655 [ATG3], 106422788 [ATG3], 106439915 [ATG3]).
* 106401795 [ATG3] group activates 106347880 [GABARAP] group.
* 106368420 [ATG4] group (106368420 [ATG4], 106396690 [ATG4], 106396699 [ATG4], 106396820 [ATG4], 106445119 [ATG4]) activates 106347880 [GABARAP] group.
* 106368420 [ATG4] group inhibits the complex of 106347880 [GABARAP] group + Phosphatidylethanolamine.
* 106378423 [ATG7]/106381687 [ATG7] activates 106350981 [ATG12] group and 106347880 [GABARAP] group.

[Genes]
* 106381976: phosphatidylinositol 3-kinase VPS34 [K00914; EC 2.7.1.137]
* 106429126: phosphatidylinositol 3-kinase VPS34 isoform X1 [K00914; EC 2.7.1.137]
* 111205207: phosphatidylinositol 3-kinase VPS34-like isoform X1 [K00914; EC 2.7.1.137]
* 106346195: serine/threonine-protein phosphatase PP2A-2 catalytic subunit [K04382; EC 3.1.3.16]
* 106346526: serine/threonine-protein phosphatase PP2A-2 catalytic subunit [K04382; EC 3.1.3.16]
* 106350423: serine/threonine-protein phosphatase PP2A-2 catalytic subunit-like [K04382; EC 3.1.3.16]
* 106353190: serine/threonine-protein phosphatase PP2A-4 catalytic subunit-like [K04382; EC 3.1.3.16]
* 106360403: serine/threonine-protein phosphatase PP2A-5 catalytic subunit [K04382; EC 3.1.3.16]
* 106368274: serine/threonine-protein phosphatase PP2A-4 catalytic subunit-like [K04382; EC 3.1.3.16]
* 106375710: serine/threonine-protein phosphatase PP2A-5 catalytic subunit-like [K04382; EC 3.1.3.16]
* 106382557: serine/threonine-protein phosphatase PP2A-5 catalytic subunit-like isoform X2 [K04382; EC 3.1.3.16]
* 106388278: serine/threonine-protein phosphatase PP2A-3 catalytic subunit [K04382; EC 3.1.3.16]
* 106391723: serine/threonine-protein phosphatase PP2A-3 catalytic subunit [K04382; EC 3.1.3.16]
* 106391958: serine/threonine-protein phosphatase PP2A-3 catalytic subunit [K04382; EC 3.1.3.16]
* 106405706: serine/threonine-protein phosphatase PP2A catalytic subunit [K04382; EC 3.1.3.16]
* 106418323: serine/threonine-protein phosphatase PP2A-4 catalytic subunit [K04382; EC 3.1.3.16]
* 106418469: serine/threonine-protein phosphatase PP2A-1 catalytic subunit [K04382; EC 3.1.3.16]
* 106420126: serine/threonine-protein phosphatase PP2A-2 catalytic subunit-like [K04382; EC 3.1.3.16]
* 106428154: serine/threonine-protein phosphatase PP2A-3 catalytic subunit [K04382; EC 3.1.3.16]
* 106432621: serine/threonine-protein phosphatase PP2A-4 catalytic subunit [K04382; EC 3.1.3.16]
* 106447583: serine/threonine-protein phosphatase PP2A-3 catalytic subunit [K04382; EC 3.1.3.16]
* 106450619: serine/threonine-protein phosphatase PP2A-3 catalytic subunit [K04382; EC 3.1.3.16]
* 111208269: serine/threonine-protein phosphatase PP2A-4 catalytic subunit [K04382; EC 3.1.3.16]
* 111212138: serine/threonine-protein phosphatase PP2A-1 catalytic subunit [K04382; EC 3.1.3.16]
* 106346158: serine/threonine-protein kinase TOR [K07203; EC 2.7.11.1]
* 106347249: serine/threonine-protein kinase TOR-like isoform X1 [K07203; EC 2.7.11.1]
* 106400890: serine/threonine-protein kinase TOR-like [K07203; EC 2.7.11.1]
* 106424457: serine/threonine-protein kinase TOR isoform X2 [K07203; EC 2.7.11.1]
* 125608523: serine/threonine-protein kinase TOR isoform X1 [K07203; EC 2.7.11.1]
* 106355583: regulatory-associated protein of TOR 1 [K07204]
* 106400787: regulatory-associated protein of TOR 1 [K07204]
* 111213360: regulatory-associated protein of TOR 1-like [K07204]
* 125587936: regulatory-associated protein of TOR 1-like [K07204]
* 106390126: target of rapamycin complex subunit LST8-1 [K08266]
* 106413480: target of rapamycin complex subunit LST8-1-like [K08266]
* 106429045: target of rapamycin complex subunit LST8-1-like [K08266]
* 106436134: target of rapamycin complex subunit LST8-1-like [K08266]
* 125594298: target of rapamycin complex subunit LST8-1 [K08266]
* 125594823: target of rapamycin complex subunit LST8-1-like [K08266]
* 106380598: serine/threonine-protein kinase ATG1b isoform X1 [K08269; EC 2.7.11.1]
* 106427759: serine/threonine-protein kinase ATG1c isoform X1 [K08269; EC 2.7.11.1]
* 106438183: serine/threonine-protein kinase ATG1c isoform X1 [K08269; EC 2.7.11.1]
* 106445534: serine/threonine-protein kinase ATG1b isoform X2 [K08269; EC 2.7.11.1]
* 106375077: autophagy-related protein 11 [K08330]
* 106410705: autophagy-related protein 11-like [K08330]
* 106424188: autophagy-related protein 11-like [K08330]
* 106434435: autophagy-related protein 11 isoform X1 [K08330]
* 106441112: autophagy-related protein 11 [K08330]
* 106453041: autophagy-related protein 11 [K08330]
* BNAA01G26540D (106346873): autophagy-related protein 13b [K08331]
* 106347779: autophagy-related protein 13a [K08331]
* 106390281: autophagy-related protein 13b-like [K08331]
* 106421942: autophagy-related protein 13a isoform X1 [K08331]
* 106446835: autophagy-related protein 13b [K08331]
* 106451932: autophagy-related protein 13b-like [K08331]
* 106385944: serine/threonine-protein kinase VPS15-like [K08333; EC 2.7.11.1]
* 111198296: serine/threonine-protein kinase VPS15 [K08333; EC 2.7.11.1]
* 106353284: beclin-1-like protein isoform X1 [K08334]
* 106433932: beclin-1-like protein isoform X1 [K08334]
* 125575417: beclin-1-like protein isoform X1 [K08334]
* 125588660: beclin-1-like protein isoform X1 [K08334]
* 106350981: ubiquitin-like protein ATG12A [K08336]
* 106352066: ubiquitin-like protein ATG12A [K08336]
* 106377041: ubiquitin-like protein ATG12B [K08336]
* 111215943: ubiquitin-like protein ATG12A [K08336]
* 106378423: ubiquitin-like modifier-activating enzyme atg7 [K08337]
* 106381687: ubiquitin-like modifier-activating enzyme atg7 [K08337]
* 106354419: autophagy protein 5 [K08339]
* 106366714: autophagy protein 5-like [K08339]
* 106387717: autophagy protein 5 [K08339]
* 125582351: autophagy protein 5 [K08339]
* 106347880: autophagy-related protein 8a [K08341]
* 106353216: autophagy-related protein 8e-like [K08341]
* 106366894: autophagy-related protein 8b [K08341]
* 106370197: autophagy-related protein 8e [K08341]
* 106388224: autophagy-related protein 8e [K08341]
* 106391255: autophagy-related protein 8c isoform X1 [K08341]
* 106391995: autophagy-related protein 8f [K08341]
* 106395009: autophagy-related protein 8-like isoform X1 [K08341]
* 106396762: autophagy-related protein 8a [K08341]
* 106397152: autophagy-related protein 8i [K08341]
* 106401002: autophagy-related protein 8h [K08341]
* 106404501: autophagy-related protein 8i [K08341]
* 106411232: autophagy-related protein 8f isoform X2 [K08341]
* 106411674: autophagy-related protein 8f [K08341]
* 106420977: autophagy-related protein 8a isoform X1 [K08341]
* 106430047: autophagy-related protein 8a [K08341]
* 106431754: autophagy-related protein 8h [K08341]
* 106432122: autophagy-related protein 8e [K08341]
* 106435513: autophagy-related protein 8a [K08341]
* 106438243: autophagy-related protein 8e [K08341]
* 106439786: autophagy-related protein 8d [K08341]
* 106439789: autophagy-related protein 8d [K08341]
* 106440285: autophagy-related protein 8f-like [K08341]
* 106440434: autophagy-related protein 8a isoform X1 [K08341]
* 106440553: autophagy-related protein 8f [K08341]
* 106443920: autophagy-related protein 8h [K08341]
* 111212164: autophagy-related protein 8a-like [K08341]
* 106368420: cysteine protease ATG4b isoform X1 [K08342; EC 3.4.22.-]
* 106396690: cysteine protease ATG4a isoform X1 [K08342; EC 3.4.22.-]
* 106396699: cysteine protease ATG4a-like isoform X1 [K08342; EC 3.4.22.-]
* 106396820: cysteine protease ATG4b isoform X1 [K08342; EC 3.4.22.-]
* 106445119: cysteine protease ATG4b isoform X1 [K08342; EC 3.4.22.-]
* 106401795: autophagy-related protein 3 [K08343]
* 106422655: autophagy-related protein 3-like [K08343]
* 106422788: autophagy-related protein 3-like isoform X1 [K08343]
* 106439915: autophagy-related protein 3 isoform X1 [K08343]
* 106357410: PP2A regulatory subunit TAP46-like [K17606]
* 106413072: PP2A regulatory subunit TAP46 [K17606]
* 106430571: PP2A regulatory subunit TAP46 [K17606]
* 106452932: ubiquitin-like-conjugating enzyme ATG10 isoform X1 [K17888]
* 125609110: ubiquitin-like-conjugating enzyme ATG10 [K17888]
* 106410343: autophagy-related protein 16 [K17890]
* 106421479: autophagy-related protein 16 [K17890]
* 106451902: autophagy-related protein 2 [K17906]
* 106453925: autophagy-related protein 2 [K17906]
* 125575127: autophagy-related protein 2-like [K17906]
* 106391401: autophagy-related protein 9 [K17907]
* 106447033: autophagy-related protein 9-like [K17907]
* 106454865: LOW QUALITY PROTEIN: autophagy-related protein 9 [K17907]
* 106411117: autophagy-related protein 18b [K17908]
* 111213638: autophagy-related protein 18b [K17908]
* BNAA07G12240D (106358360): autophagy-related protein 101 isoform X1 [K19730]
* 106366297: autophagy-related protein 101 [K19730]
* BNAC07G16440D (106391042): autophagy-related protein 101 [K19730]
* 106431215: autophagy-related protein 101 isoform X1 [K19730]
* 111209326: autophagy-related protein 101 isoform X1 [K19730]
